Butanoate metabolism - Ferrigenium kumadai
KEGG pathway fku00650
Organism: Ferrigenium kumadai (Prokaryotes > Bacteria > Betaproteobacteria > Ferrigenium)
Projected from a reference pathway through KEGG orthologs, so not all of it need apply to this organism.
Class: Metabolism > Carbohydrate metabolism

## Reactions
  Succinate <=> Fumarate. Quinone + Succinate <=> Hydroquinone + Fumarate (R02164, EC 1.3.5.1). Catalysed by succinate dehydrogenase flavoprotein subunit: sdhA (FGKAn22_13590); succinate dehydrogenase iron-sulfur subunit: sdhB (FGKAn22_13580); succinate dehydrogenase cytochrome b subunit: sdhC (FGKAn22_13610); succinate dehydrogenase membrane anchor subunit: sdhD (FGKAn22_13600).
  Pyruvate => Acetyl-CoA. Acetyl-CoA + Formate <=> CoA + Pyruvate (R00212, EC 2.3.1.54). Catalysed by formate C-acetyltransferase: FGKAn22_14590.
  Pyruvate => (S)-2-Acetolactate. (S)-2-Acetolactate + CO2 <=> 2 Pyruvate (R00226, EC 2.2.1.6). Catalysed by acetolactate synthase I/II/III large subunit: ilvI (FGKAn22_17030), FGKAn22_23040; acetolactate synthase I/III small subunit: ilvH (FGKAn22_17020).
  Pyruvate => Acetyl-CoA. 2 Reduced ferredoxin + Acetyl-CoA + CO2 + 2 H+ <=> 2 Oxidized ferredoxin + Pyruvate + CoA (R01196, EC 1.2.7.1, 1.2.7.11). Catalysed by pyruvate ferredoxin oxidoreductase alpha subunit: porA (FGKAn22_11190); pyruvate ferredoxin oxidoreductase beta subunit: FGKAn22_11200; pyruvate ferredoxin oxidoreductase gamma subunit: FGKAn22_11180; 2-oxoglutarate/2-oxoacid ferredoxin oxidoreductase subunit alpha: FGKAn22_13650; 2-oxoglutarate/2-oxoacid ferredoxin oxidoreductase subunit beta: FGKAn22_13660; pyruvate-ferredoxin/flavodoxin oxidoreductase: FGKAn22_01720.
  (S)-3-Hydroxybutanoyl-CoA <=> Acetoacetyl-CoA. (S)-3-Hydroxybutanoyl-CoA + NAD+ <=> Acetoacetyl-CoA + NADH + H+ (R01975, EC 1.1.1.35). Catalysed by 3-hydroxyacyl-CoA dehydrogenase: fadB (FGKAn22_08170).

## Compounds on the reference map, across all species
Pyruvate; Acetyl-CoA; L-Glutamate; 2-Oxoglutarate; Succinate; Succinyl-CoA; Fumarate; Methanol; Butanoyl-CoA; Acetoacetate; Acetone; Succinate semialdehyde; Butanoic acid; Acetoacetyl-CoA; 4-Aminobutanoate; (S)-3-Hydroxy-3-methylglutaryl-CoA; (R)-Malate; Diacetyl; (R)-Acetoin; Crotonoyl-CoA; 4-Hydroxybutanoic acid; (R)-3-Hydroxybutanoate; (S)-3-Hydroxybutanoyl-CoA; Maleic acid; Butanal; (S)-Acetoin; Propan-2-ol; Vinylacetyl-CoA; Glutaconyl-1-CoA; Butanoylphosphate; 2-Hydroxyglutarate; (R,R)-Butane-2,3-diol; (S,S)-Butane-2,3-diol; 2-Hydroxyglutaryl-CoA; (R)-3-Hydroxybutanoyl-CoA; (R)-3-((R)-3-Hydroxybutanoyloxy)butanoate; (S)-2-Acetolactate; 1-Butanol; Poly-beta-hydroxybutyrate; 3-Butynoate; 3-Butyn-1-al; 3-Butyn-1-ol; 4-Hydroxybutyryl-CoA; Methyl acetate; meso-2,3-Butanediol; Propane; Butane

## Related pathways
  Glycolysis / Gluconeogenesis; Citrate cycle (TCA cycle); Alanine, aspartate and glutamate metabolism; Arginine and proline metabolism; Pyruvate metabolism; Vitamin B6 metabolism
